# Biosynthesis of various plant secondary metabolites - Auricularia subglabra
KEGG pathway adl00999
Organism: Auricularia subglabra (Eukaryotes > Fungi > Basidiomycetes > Agaricomycetes)
Derived from the reference map by orthology, which does not show that the pathway is active here.
Class: Metabolism > Biosynthesis of other secondary metabolites

[Reactions]
- L-Methionine => S-Adenosyl-L-methionine. Orthophosphate + Diphosphate + S-Adenosyl-L-methionine <=> ATP + L-Methionine + H2O (R00177, EC 2.5.1.6). Catalysed by S-adenosylmethionine synthetase: AURDEDRAFT_114426, AURDEDRAFT_168350.
- cis-beta-D-Glucosyl-2-hydroxycinnamate => cis-2-Hydroxycinnamate. cis-beta-D-Glucosyl-2-hydroxycinnamate + H2O <=> cis-2-Hydroxycinnamate + D-Glucose (R04998, EC 3.2.1.21). Catalysed by beta-glucosidase: AURDEDRAFT_108833, AURDEDRAFT_116002, AURDEDRAFT_140808, AURDEDRAFT_199589, AURDEDRAFT_62469, AURDEDRAFT_92145.
- 3-Dehydroshikimate => 3,5-Dehydroshikimate. 3-Dehydroshikimate + NADP+ <=> 3,5-Dehydroshikimate + NADPH + H+ (R12885, EC 1.1.1.25). Catalysed by pentafunctional AROM polypeptide: AURDEDRAFT_186785.
